NAD(+) biosynthesis in Setaria viridis

Class: Cofactor biosynthesis. Proteins placed by automatic annotation (unreviewed entries).

Sub-pathway: iminoaspartate from L-aspartate (oxidase route)
Step 1 of 1: L-aspartate oxidase (EC 1.4.3.16). Genes: SEVIR_1G094200v2 (A0A4U6W6Q2)
  L-aspartate + O2 = iminosuccinate + H2O2 [RHEA:25876]

Sub-pathway: nicotinate D-ribonucleotide from nicotinate
Step 1 of 1: nicotinate phosphoribosyltransferase (EC 6.3.4.21). Genes: SEVIR_9G020100v2 (A0A4U6SPR9), SEVIR_7G106600v2 (A0A4U6TSF6)
  5-phospho-alpha-D-ribose 1-diphosphate + nicotinate + ATP + H2O = nicotinate beta-D-ribonucleotide + ADP + phosphate + diphosphate [RHEA:36163]

Sub-pathway: deamido-NAD(+) from nicotinate D-ribonucleotide
Step 1 of 1: nicotinate-nucleotide adenylyltransferase (EC 2.7.7.18); nicotinamide-nucleotide adenylyltransferase (EC 2.7.7.1). Genes: SEVIR_1G370000v2 (A0A4U6WSQ9)
  nicotinate beta-D-ribonucleotide + ATP + H(+) = deamido-NAD(+) + diphosphate [RHEA:22860]
  beta-nicotinamide D-ribonucleotide + ATP + H(+) = diphosphate + NAD(+) [RHEA:21360]

Sub-pathway: NAD(+) from deamido-NAD(+) (L-Gln route)
Step 1 of 1: NAD(+) synthase (glutamine-hydrolyzing) (EC 6.3.5.1). Genes: SEVIR_2G115900v2 (A0A4U6VRQ9)
  deamido-NAD(+) + L-glutamine + ATP + H2O = L-glutamate + AMP + diphosphate + NAD(+) + H(+) [RHEA:24384]

Sub-pathway: quinolinate from iminoaspartate
Step 1 of 1: quinolinate synthase (EC 2.5.1.72). Genes: SEVIR_3G316200v2 (A0A4U6VUC0)
  iminosuccinate + dihydroxyacetone phosphate = quinolinate + phosphate + 2 H2O + H(+) [RHEA:25888]

Not placed at a step:
Other members. Genes: SEVIR_2G312700v2 (A0A4U6VX01)
